Organism: Haloferax gibbonsii ATCC 33959. Proteins placed by automatic annotation (unreviewed entries).

Sub-pathway: sn-glycerol 3-phosphate from glycerol
Step 1 of 1: glycerol kinase (EC 2.7.1.30). Genes: glpK (C454_15005, M0GZW1), glpK (C454_12423, M0H8H3)
  glycerol + ATP = sn-glycerol 3-phosphate + ADP + H(+) [RHEA:21644]

Sub-pathway: glycerone phosphate from sn-glycerol 3-phosphate (anaerobic route)
Step 1 of 1: glycerol-3-phosphate dehydrogenase (EC 1.1.5.3). Genes: C454_15020 (M0H3Y5)
  a quinone + sn-glycerol 3-phosphate = dihydroxyacetone phosphate + a quinol [RHEA:18977]

Pathway: glycerol degradation via glycerol kinase pathway (polyol metabolism) in Haloferax gibbonsii ATCC 33959.
